# ARMC8
Organism: Homo sapiens
Evidence: text mining, prediction, high-throughput screens or automatic expansion of pathway diagrams; not curated as such by hand
Identifier: Q8IUR7
Protein name: Armadillo repeat-containing protein 8

Text-mined or predicted regulation:
1. Transcription factors without a cited paper, each regulates transcription of ARMC8: CTCF, ETS1, FOXA1, GATA2, GATA3, HNF4A, MITF, STAT1, TAL1 [PAZAR, DoRothEA confidence D]